Chorismate biosynthesis in Alistipes dispar

Class: Metabolic intermediate biosynthesis. Proteins placed by automatic annotation (unreviewed entries).

Sub-pathway: chorismate from D-erythrose 4-phosphate and phosphoenolpyruvate
Step 3 of 7: 3-dehydroquinate dehydratase (EC 4.2.1.10). Genes: aroQ (A5CPEGH6_05360, A0A4Y1X0S3)
  3-dehydroquinate = 3-dehydroshikimate + H2O [RHEA:21096]
Step 5 of 7: shikimate kinase (EC 2.7.1.71). Genes: aroK (A5CPEGH6_19900, A0A4Y1X2U2)
  shikimate + ATP = 3-phosphoshikimate + ADP + H(+) [RHEA:13121]
Step 6 of 7: 3-phosphoshikimate 1-carboxyvinyltransferase (EC 2.5.1.19). Genes: aroA (A5CPEGH6_05710, A0A4Y1WXW8)
  3-phosphoshikimate + phosphoenolpyruvate = 5-O-(1-carboxyvinyl)-3-phosphoshikimate + phosphate [RHEA:21256]
Step 7 of 7: chorismate synthase (EC 4.2.3.5). Genes: aroC (A5CPEGH6_05720, A0A4Y1WZJ3)
  5-O-(1-carboxyvinyl)-3-phosphoshikimate = chorismate + phosphate [RHEA:21020]
